A KEGG organism pathway
Organism: Diachasma alloeum (Eukaryotes > Animals > Insects > Hymenoptera)
The steps and any description are KEGG's general ones. This genome's genes are matched to them by orthology.

Reaction sequence 1
1) (6Z,9Z,12Z,15Z,18Z,21Z)-Tetracosahexaenoyl-CoA => (2E,6Z,9Z,12Z,15Z,18Z,21Z)-Tetracosaheptaenoyl-CoA. (6Z,9Z,12Z,15Z,18Z,21Z)-Tetracosahexaenoyl-CoA + Oxygen <=> (2E,6Z,9Z,12Z,15Z,18Z,21Z)-Tetracosaheptaenoyl-CoA + Hydrogen peroxide (R07934, EC 1.3.3.6). Catalysed by acyl-CoA oxidase: 107042574, 107040129, 107040920, 107040924.
2) (2E,6Z,9Z,12Z,15Z,18Z,21Z)-Tetracosaheptaenoyl-CoA => (3R,6Z,9Z,12Z,15Z,18Z,21Z)-3-Hydroxytetracosahexaenoyl-CoA. (3R,6Z,9Z,12Z,15Z,18Z,21Z)-3-Hydroxytetracosahexaenoyl-CoA <=> (2E,6Z,9Z,12Z,15Z,18Z,21Z)-Tetracosaheptaenoyl-CoA + H2O (R07935, EC 4.2.1.119). Catalysed by (3R)-3-hydroxyacyl-CoA dehydrogenase / 3a,7a,12a-trihydroxy-5b-cholest-24-enoyl-CoA hydratase / enoyl-CoA hydratase 2: Mfe2 (107040917).
3) (3R,6Z,9Z,12Z,15Z,18Z,21Z)-3-Hydroxytetracosahexaenoyl-CoA => (6Z,9Z,12Z,15Z,18Z,21Z)-3-Oxotetracosahexaenoyl-CoA. (3R,6Z,9Z,12Z,15Z,18Z,21Z)-3-Hydroxytetracosahexaenoyl-CoA + NAD+ <=> (6Z,9Z,12Z,15Z,18Z,21Z)-3-Oxotetracosahexaenoyl-CoA + NADH + H+ (R07936, EC 1.1.1.-). Catalysed by (3R)-3-hydroxyacyl-CoA dehydrogenase / 3a,7a,12a-trihydroxy-5b-cholest-24-enoyl-CoA hydratase / enoyl-CoA hydratase 2: Mfe2.
4) (6Z,9Z,12Z,15Z,18Z,21Z)-3-Oxotetracosahexaenoyl-CoA => (4Z,7Z,10Z,13Z,16Z,19Z)-Docosahexaenoyl-CoA. (4Z,7Z,10Z,13Z,16Z,19Z)-Docosahexaenoyl-CoA + Acetyl-CoA <=> CoA + (6Z,9Z,12Z,15Z,18Z,21Z)-3-Oxotetracosahexaenoyl-CoA (R07937, EC 2.3.1.176). Catalysed by sterol carrier protein 2: ScpX (107037864).
5) New starting compound: (6Z,9Z,12Z,15Z,18Z)-Tetracosapentaenoyl-CoA => (2E,6Z,9Z,12Z,15Z,18Z)-Tetracosahexaenoyl-CoA. (6Z,9Z,12Z,15Z,18Z)-Tetracosapentaenoyl-CoA + Oxygen <=> (2E,6Z,9Z,12Z,15Z,18Z)-Tetracosahexaenoyl-CoA + Hydrogen peroxide (R07950, EC 1.3.3.6). Catalysed by acyl-CoA oxidase: 107042574, 107040129, 107040920, 107040924.
6) (2E,6Z,9Z,12Z,15Z,18Z)-Tetracosahexaenoyl-CoA => (3R,6Z,9Z,12Z,15Z,18Z)-3-Hydroxytetracosapentaenoyl-CoA. (3R,6Z,9Z,12Z,15Z,18Z)-3-Hydroxytetracosapentaenoyl-CoA <=> (2E,6Z,9Z,12Z,15Z,18Z)-Tetracosahexaenoyl-CoA + H2O (R07951, EC 4.2.1.119). Catalysed by (3R)-3-hydroxyacyl-CoA dehydrogenase / 3a,7a,12a-trihydroxy-5b-cholest-24-enoyl-CoA hydratase / enoyl-CoA hydratase 2: Mfe2.
7) (3R,6Z,9Z,12Z,15Z,18Z)-3-Hydroxytetracosapentaenoyl-CoA => (6Z,9Z,12Z,15Z,18Z)-3-Oxotetracosapentaenoyl-CoA. (3R,6Z,9Z,12Z,15Z,18Z)-3-Hydroxytetracosapentaenoyl-CoA + NAD+ <=> (6Z,9Z,12Z,15Z,18Z)-3-Oxotetracosapentaenoyl-CoA + NADH + H+ (R07952, EC 1.1.1.-). Catalysed by (3R)-3-hydroxyacyl-CoA dehydrogenase / 3a,7a,12a-trihydroxy-5b-cholest-24-enoyl-CoA hydratase / enoyl-CoA hydratase 2: Mfe2.
8) (6Z,9Z,12Z,15Z,18Z)-3-Oxotetracosapentaenoyl-CoA => (4Z,7Z,10Z,13Z,16Z)-Docosapentaenoyl-CoA. (4Z,7Z,10Z,13Z,16Z)-Docosapentaenoyl-CoA + Acetyl-CoA <=> CoA + (6Z,9Z,12Z,15Z,18Z)-3-Oxotetracosapentaenoyl-CoA (R07953, EC 2.3.1.176). Catalysed by sterol carrier protein 2: ScpX.

Further reactions
  Palmitoyl-CoA => 3-Oxostearoyl-CoA + CO2 + CoA. Malonyl-CoA + Palmitoyl-CoA <=> 3-Oxostearoyl-CoA + CoA + CO2 (R07758, EC 2.3.1.199). Catalysed by elongation of very long chain fatty acids protein 6: Baldspot (107043650).
  3-Oxostearoyl-CoA + NADPH + H+ => NADP+ + 3-Hydroxyoctadecanoyl-CoA. 3-Oxostearoyl-CoA + NADPH + H+ <=> 3-Hydroxyoctadecanoyl-CoA + NADP+ (R07759, EC 1.1.1.330). Catalysed by 17beta-estradiol 17-dehydrogenase / very-long-chain 3-oxoacyl-CoA reductase: spidey (107047628).
  3-Hydroxyoctadecanoyl-CoA => (2E)-Octadecenoyl-CoA. 3-Hydroxyoctadecanoyl-CoA <=> (2E)-Octadecenoyl-CoA + H2O (R07760, EC 4.2.1.134). Catalysed by very-long-chain (3R)-3-hydroxyacyl-CoA dehydratase: Hacd2 (107037834), Hacd1 (107039262).
  NADPH + H+ + (2E)-Octadecenoyl-CoA => Stearoyl-CoA. (2E)-Octadecenoyl-CoA + NADPH + H+ <=> Stearoyl-CoA + NADP+ (R07761, EC 1.3.1.93). Catalysed by very-long-chain enoyl-CoA reductase: Sc2 (107045802).
  Stearoyl-CoA => Oleoyl-CoA. Stearoyl-CoA + 2 Ferrocytochrome b5 + Oxygen + 2 H+ <=> Oleoyl-CoA + 2 Ferricytochrome b5 + 2 H2O (R02222, EC 1.14.19.1). Catalysed by stearoyl-CoA desaturase (Delta-9 desaturase): 107040685, 114841047, 107040711, 107040712, 107040713, 107040714, 107040722, 107041106.
  Palmitoyl-CoA => Palmitoleoyl-CoA. Palmitoyl-CoA + 2 Ferrocytochrome b5 + Oxygen + 2 H+ <=> Palmitoleoyl-CoA + 2 Ferricytochrome b5 + 2 H2O (R12173, EC 1.14.19.1). Catalysed by stearoyl-CoA desaturase (Delta-9 desaturase): 107040685, 114841047, 107040711, 107040712, 107040713, 107040714, 107040722, 107041106.

Other genes on the map
  107036983: elongation of very long chain fatty acids protein 1 [K10247; EC 2.3.1.199]
  107038208: elongation of very long chain fatty acids protein 4 [K10249; EC 2.3.1.199]
  107039045: elongation of very long chain fatty acids protein AAEL008004 [K10250; EC 2.3.1.199]

Name of this pathway: Biosynthesis of unsaturated fatty acids - Diachasma alloeum
KEGG pathway dam01040
Class: Metabolism > Lipid metabolism

Modules complete in this genome
  Fatty acid elongation in endoplasmic reticulum (M00415)
  beta-Oxidation, peroxisome, VLCFA (M00861)
